EMBL GEMs Desulfovibrio alkalitolerans DSM 16529: Glycerophospholipid metabolism
Organism: Desulfovibrio alkalitolerans DSM 16529
112 reactions and 12 genes.
The model file names no subsystems; reactions are grouped by the subsystem or pathway that their identifiers have in BiGG, VMH, KEGG or MetaCyc, so a group may be only a fragment of its pathway.

1. Acyl-(acyl carrier protein):phosphate acyltransferase (C12:0) (ACPPAT120)
   Dodecanoyl-ACP (n-C12:0ACP) + H+ + Phosphate → Acyl carrier protein + Dodecanoly-phosphate (n-C12:0)  (cytosol)
   Genes: WP_052167359.1

2. Acyl-phosphate:glycerol-3-phosphate acyltransferase (C12:0) (APG3PAT120)
   Dodecanoly-phosphate (n-C12:0) + Glycerol 3-phosphate → 1-dodecanoyl-sn-glycerol 3-phosphate + H+ + Phosphate  (cytosol)
   Genes: WP_020887817.1

3. 1-tetradecanoyl-sn-glycerol 3-phosphate O-acyltransferase (n-C12:0) (AGPAT120), EC 2.3.1.51
   1-dodecanoyl-sn-glycerol 3-phosphate + Dodecanoyl-ACP (n-C12:0ACP) → Acyl carrier protein + 1,2-didodecanoyl-sn-glycerol 3-phosphate  (cytosol)
   Genes: WP_020885761.1

4. CDP-diacylglycerol synthetase (n-C12:0) (DASYN120), EC 2.7.7.41
   CTP + H+ + 1,2-didodecanoyl-sn-glycerol 3-phosphate → CDP-1,2-didodecanoylglycerol + Diphosphate  (cytosol)
   Genes: WP_020886224.1 or WP_020886607.1

5. Phosphatidylglycerol synthase (n-C12:0) (PGSA120), EC 2.7.8.5
   CDP-1,2-didodecanoylglycerol + Glycerol 3-phosphate → CMP + H+ + Phosphatidylglycerophosphate (didodecanoyl, n-C12:0)  (cytosol)
   Genes: WP_020888138.1

6. Phosphatidylglycerol phosphate phosphatase (n-C14:0) (PGPP120), EC 3.1.3.27
   H2O + Phosphatidylglycerophosphate (didodecanoyl, n-C12:0) → Phosphatidylglycerol (didodecanoyl, n-C12:0) + Phosphate  (cytosol)
   Genes: WP_020885754.1

7. Phosphatidylserine syntase (n-C12:0) (PSSA120), EC 2.7.8.8
   CDP-1,2-didodecanoylglycerol + L-Serine → CMP + H+ + Phosphatidylserine (didodecanoyl, n-C12:0)  (cytosol)
   Genes: WP_020886614.1

8. Phosphatidylserine decarboxylase (n-C12:0) (PSD120), EC 4.1.1.65
   H+ + Phosphatidylserine (didodecanoyl, n-C12:0) → CO2 + Phosphatidylethanolamine (didodecanoyl, n-C12:0)  (cytosol)
   Genes: WP_020886613.1

9. Acyl-(acyl carrier protein):phosphate acyltransferase (C14:0) (ACPPAT140)
   H+ + Myristoyl-ACP (n-C14:0ACP) + Phosphate → Acyl carrier protein + Tetradecanoyl-phosphate (n-C14:0)  (cytosol)
   Genes: WP_052167359.1

10. Acyl-phosphate:glycerol-3-phosphate acyltransferase (C14:0) (APG3PAT140)
   Glycerol 3-phosphate + Tetradecanoyl-phosphate (n-C14:0) → 1-tetradecanoyl-sn-glycerol 3-phosphate + H+ + Phosphate  (cytosol)
   Genes: WP_020887817.1

11. 1-tetradecanoyl-sn-glycerol 3-phosphate O-acyltransferase (n-C14:0) (AGPAT140), EC 2.3.1.51
   1-tetradecanoyl-sn-glycerol 3-phosphate + Myristoyl-ACP (n-C14:0ACP) → Acyl carrier protein + 1,2-ditetradecanoyl-sn-glycerol 3-phosphate  (cytosol)
   Genes: WP_020885761.1

12. CDP-diacylglycerol synthetase (n-C14:0) (DASYN140), EC 2.7.7.41
   CTP + H+ + 1,2-ditetradecanoyl-sn-glycerol 3-phosphate → CDP-1,2-ditetradecanoylglycerol + Diphosphate  (cytosol)
   Genes: WP_020886224.1 or WP_020886607.1

13. Phosphatidylglycerol synthase (n-C14:0) (PGSA140)
   CDP-1,2-ditetradecanoylglycerol + Glycerol 3-phosphate → CMP + H+ + Phosphatidylglycerophosphate (ditetradecanoyl, n-C14:0)  (cytosol)
   Genes: WP_020888138.1

14. Phosphatidylglycerol phosphate phosphatase (n-C14:0) (PGPP140)
   H2O + Phosphatidylglycerophosphate (ditetradecanoyl, n-C14:0) → Phosphatidylglycerol (ditetradecanoyl, n-C14:0) + Phosphate  (cytosol)
   Genes: WP_020885754.1

15. Phosphatidylserine syntase (n-C14:0) (PSSA140)
   CDP-1,2-ditetradecanoylglycerol + L-Serine → CMP + H+ + Phosphatidylserine (ditetradecanoyl, n-C14:0)  (cytosol)
   Genes: WP_020886614.1

16. Phosphatidylserine decarboxylase (n-C14:0) (PSD140)
   H+ + Phosphatidylserine (ditetradecanoyl, n-C14:0) → CO2 + Phosphatidylethanolamine (ditetradecanoyl, n-C14:0)  (cytosol)
   Genes: WP_020886613.1

17. Acylphosphatase (C14:0) (APH140)
   H2O + Tetradecanoyl-phosphate (n-C14:0) → 2 H+ + Phosphate + Tetradecanoate (n-C14:0)  (cytosol)
   Genes: WP_020887144.1

18. Acyl-(acyl carrier protein):phosphate acyltransferase (C14:1) (ACPPAT141)
   H+ + Phosphate + Cis-tetradec-7-enoyl-[acyl-carrier protein] (n-C14:1) → Acyl carrier protein + Tetradecanoyl-phosphate (n-C14:1)  (cytosol)
   Genes: WP_052167359.1

19. Acyl-phosphate:glycerol-3-phosphate acyltransferase (C14:1) (APG3PAT141)
   Glycerol 3-phosphate + Tetradecanoyl-phosphate (n-C14:1) → 1-tetradec-7-enoyl-sn-glycerol 3-phosphate + H+ + Phosphate  (cytosol)
   Genes: WP_020887817.1

20. 1-tetradec-7-enoyl-sn-glycerol 3-phosphate O-acyltransferase (n-C14:1) (AGPAT141), EC 2.3.1.51
   1-tetradec-7-enoyl-sn-glycerol 3-phosphate + Cis-tetradec-7-enoyl-[acyl-carrier protein] (n-C14:1) → Acyl carrier protein + 1,2-ditetradec-7-enoyl-sn-glycerol 3-phosphate  (cytosol)
   Genes: WP_020885761.1

21. CDP-diacylglycerol synthetase (n-C14:1) (DASYN141), EC 2.7.7.41
   CTP + H+ + 1,2-ditetradec-7-enoyl-sn-glycerol 3-phosphate → CDP-1,2-ditetradec-7-enoylglycerol + Diphosphate  (cytosol)
   Genes: WP_020886607.1

22. Phosphatidylglycerol synthase (n-C14:1) (PGSA141)
   CDP-1,2-ditetradec-7-enoylglycerol + Glycerol 3-phosphate → CMP + H+ + Phosphatidylglycerophosphate (ditetradec-7-enoyl, n-C14:1)  (cytosol)
   Genes: WP_020888138.1

23. Phosphatidylglycerol phosphate phosphatase (n-C14:1) (PGPP141)
   H2O + Phosphatidylglycerophosphate (ditetradec-7-enoyl, n-C14:1) → Phosphatidylglycerol (ditetradec-7-enoyl, n-C14:1) + Phosphate  (cytosol)
   Genes: WP_020885754.1

24. Phosphatidylserine syntase (n-C14:1) (PSSA141)
   CDP-1,2-ditetradec-7-enoylglycerol + L-Serine → CMP + H+ + Phosphatidylserine (ditetradec-7-enoyl, n-C14:1)  (cytosol)
   Genes: WP_020886614.1

25. Phosphatidylserine decarboxylase (n-C14:1) (PSD141)
   H+ + Phosphatidylserine (ditetradec-7-enoyl, n-C14:1) → CO2 + Phosphatidylethanolamine (ditetradec-7-enoyl, n-C14:1)  (cytosol)
   Genes: WP_020886613.1

26. Acyl-(acyl carrier protein):phosphate acyltransferase (C16:0) (ACPPAT160)
   H+ + Palmitoyl-ACP (n-C16:0ACP) + Phosphate → Acyl carrier protein + Hexadecanoyl-phosphate (n-C16:0)  (cytosol)
   Genes: WP_052167359.1

27. Acyl-phosphate:glycerol-3-phosphate acyltransferase (C16:0) (APG3PAT160)
   Glycerol 3-phosphate + Hexadecanoyl-phosphate (n-C16:0) → 1-hexadecanoyl-sn-glycerol 3-phosphate + H+ + Phosphate  (cytosol)
   Genes: WP_020887817.1

28. 1-hexadecanoyl-sn-glycerol 3-phosphate O-acyltransferase (n-C16:0) (AGPAT160), EC 2.3.1.51
   1-hexadecanoyl-sn-glycerol 3-phosphate + Palmitoyl-ACP (n-C16:0ACP) → Acyl carrier protein + 1,2-dihexadecanoyl-sn-glycerol 3-phosphate  (cytosol)
   Genes: WP_020885761.1

29. CDP-diacylglycerol synthetase (n-C16:0) (DASYN160), EC 2.7.7.41
   CTP + H+ + 1,2-dihexadecanoyl-sn-glycerol 3-phosphate → CDP-1,2-dihexadecanoylglycerol + Diphosphate  (cytosol)
   Genes: WP_020886224.1 or WP_020886607.1

30. Phosphatidylglycerol synthase (n-C16:0) (PGSA160), EC 2.7.8.5
   CDP-1,2-dihexadecanoylglycerol + Glycerol 3-phosphate → CMP + H+ + Phosphatidylglycerophosphate (dihexadecanoyl, n-C16:0)  (cytosol)
   Genes: WP_020888138.1

31. Phosphatidylglycerol phosphate phosphatase (n-C16:0) (PGPP160), EC 3.1.3.27
   H2O + Phosphatidylglycerophosphate (dihexadecanoyl, n-C16:0) → Phosphatidylglycerol (dihexadecanoyl, n-C16:0) + Phosphate  (cytosol)
   Genes: WP_020885754.1

32. Phosphatidylserine syntase (n-C16:0) (PSSA160), EC 2.7.8.8
   CDP-1,2-dihexadecanoylglycerol + L-Serine → CMP + H+ + Phosphatidylserine (dihexadecanoyl, n-C16:0)  (cytosol)
   Genes: WP_020886614.1

33. Phosphatidylserine decarboxylase (n-C16:0) (PSD160), EC 4.1.1.65
   H+ + Phosphatidylserine (dihexadecanoyl, n-C16:0) → CO2 + Phosphatidylethanolamine (dihexadecanoyl, n-C16:0)  (cytosol)
   Genes: WP_020886613.1

34. Acylphosphatase (C16:0) (APH160)
   H2O + Hexadecanoyl-phosphate (n-C16:0) → 2 H+ + Hexadecanoate (n-C16:0) + Phosphate  (cytosol)
   Genes: WP_020887144.1

35. Acyl-(acyl carrier protein):phosphate acyltransferase (C16:1) (ACPPAT161)
   H+ + Cis-hexadec-9-enoyl-[acyl-carrier protein] (n-C16:1) + Phosphate → Acyl carrier protein + Hexadecanoyl-phosphate (n-C16:1)  (cytosol)
   Genes: WP_052167359.1

36. Acyl-phosphate:glycerol-3-phosphate acyltransferase (C16:1) (APG3PAT161)
   Glycerol 3-phosphate + Hexadecanoyl-phosphate (n-C16:1) → 1-hexadec-9-enoyl-sn-glycerol 3-phosphate + H+ + Phosphate  (cytosol)
   Genes: WP_020887817.1

37. 1-hexadec-7-enoyl-sn-glycerol 3-phosphate O-acyltransferase (n-C16:1) (AGPAT161), EC 2.3.1.51
   1-hexadec-9-enoyl-sn-glycerol 3-phosphate + Cis-hexadec-9-enoyl-[acyl-carrier protein] (n-C16:1) → Acyl carrier protein + 1,2-dihexadec-9-enoyl-sn-glycerol 3-phosphate  (cytosol)
   Genes: WP_020885761.1

38. CDP-diacylglycerol synthetase (n-C16:1) (DASYN161), EC 2.7.7.41
   CTP + H+ + 1,2-dihexadec-9-enoyl-sn-glycerol 3-phosphate → CDP-1,2-dihexadec-9-enoylglycerol + Diphosphate  (cytosol)
   Genes: WP_020886224.1 or WP_020886607.1

39. Phosphatidylglycerol synthase (n-C16:1) (PGSA161), EC 2.7.8.5
   CDP-1,2-dihexadec-9-enoylglycerol + Glycerol 3-phosphate → CMP + H+ + Phosphatidylglycerophosphate (dihexadec-9-enoyl, n-C16:1)  (cytosol)
   Genes: WP_020888138.1

40. Phosphatidylglycerol phosphate phosphatase (n-C16:1) (PGPP161), EC 3.1.3.27
   H2O + Phosphatidylglycerophosphate (dihexadec-9-enoyl, n-C16:1) → Phosphatidylglycerol (dihexadec-9-enoyl, n-C16:1) + Phosphate  (cytosol)
   Genes: WP_020885754.1

41. Phosphatidylserine syntase (n-C16:1) (PSSA161), EC 2.7.8.8
   CDP-1,2-dihexadec-9-enoylglycerol + L-Serine → CMP + H+ + Phosphatidylserine (dihexadec-9-enoyl, n-C16:1)  (cytosol)
   Genes: WP_020886614.1

42. Phosphatidylserine decarboxylase (n-C16:1) (PSD161), EC 4.1.1.65
   H+ + Phosphatidylserine (dihexadec-9-enoyl, n-C16:1) → CO2 + Phosphatidylethanolamine (dihexadec-9enoyl, n-C16:1)  (cytosol)
   Genes: WP_020886613.1

43. Acylphosphatase (C16:1) (APH161)
   H2O + Hexadecanoyl-phosphate (n-C16:1) → 2 H+ + Hexadecenoate (n-C16:1) + Phosphate  (cytosol)
   Genes: WP_020887144.1

44. Acyl-(acyl carrier protein):phosphate acyltransferase (C18:0) (ACPPAT180)
   H+ + Octadecanoyl-ACP (n-C18:0ACP) + Phosphate → Acyl carrier protein + Octadecanoyl-phosphate (n-C18:0)  (cytosol)
   Genes: WP_052167359.1

45. Acyl-phosphate:glycerol-3-phosphate acyltransferase (C18:0) (APG3PAT180)
   Glycerol 3-phosphate + Octadecanoyl-phosphate (n-C18:0) → 1-octadecanoyl-sn-glycerol 3-phosphate + H+ + Phosphate  (cytosol)
   Genes: WP_020887817.1

46. 1-octadecanoyl-sn-glycerol 3-phosphate O-acyltransferase (n-C18:0) (AGPAT180), EC 2.3.1.51
   1-octadecanoyl-sn-glycerol 3-phosphate + Octadecanoyl-ACP (n-C18:0ACP) → Acyl carrier protein + 1,2-dioctadecanoyl-sn-glycerol 3-phosphate  (cytosol)
   Genes: WP_020885761.1

47. CDP-diacylglycerol synthetase (n-C18:0) (DASYN180), EC 2.7.7.41
   CTP + H+ + 1,2-dioctadecanoyl-sn-glycerol 3-phosphate → CDP-1,2-dioctadecanoylglycerol + Diphosphate  (cytosol)
   Genes: WP_020886224.1 or WP_020886607.1

48. Phosphatidylglycerol synthase (n-C18:0) (PGSA180), EC 2.7.8.5
   CDP-1,2-dioctadecanoylglycerol + Glycerol 3-phosphate → CMP + H+ + Phosphatidylglycerophosphate (dioctadecanoyl, n-C18:0)  (cytosol)
   Genes: WP_020888138.1

49. Phosphatidylglycerol phosphate phosphatase (n-C18:0) (PGPP180), EC 3.1.3.27
   H2O + Phosphatidylglycerophosphate (dioctadecanoyl, n-C18:0) → Phosphatidylglycerol (dioctadecanoyl, n-C18:0) + Phosphate  (cytosol)
   Genes: WP_020885754.1

50. Phosphatidylserine syntase (n-C18:0) (PSSA180), EC 2.7.8.8
   CDP-1,2-dioctadecanoylglycerol + L-Serine → CMP + H+ + Phosphatidylserine (dioctadecanoyl, n-C18:0)  (cytosol)
   Genes: WP_020886614.1

51. Phosphatidylserine decarboxylase (n-C18:0) (PSD180), EC 4.1.1.65
   H+ + Phosphatidylserine (dioctadecanoyl, n-C18:0) → CO2 + Phosphatidylethanolamine (dioctadecanoyl, n-C18:0)  (cytosol)
   Genes: WP_020886613.1

52. Acylphosphatase (C18:0) (APH180)
   H2O + Octadecanoyl-phosphate (n-C18:0) → 2 H+ + Octadecanoate (n-C18:0) + Phosphate  (cytosol)
   Genes: WP_020887144.1

53. Acyl-(acyl carrier protein):phosphate acyltransferase (C18:1) (ACPPAT181)
   H+ + Cis-octadec-11-enoyl-[acyl-carrier protein] (n-C18:1) + Phosphate → Acyl carrier protein + Octadecanoyl-phosphate (n-C18:1)  (cytosol)
   Genes: WP_052167359.1

54. Acyl-phosphate:glycerol-3-phosphate acyltransferase (C18:1) (APG3PAT181)
   Glycerol 3-phosphate + Octadecanoyl-phosphate (n-C18:1) → 1-octadec-11-enoyl-sn-glycerol 3-phosphate + H+ + Phosphate  (cytosol)
   Genes: WP_020887817.1

55. 1-octadec-7-enoyl-sn-glycerol 3-phosphate O-acyltransferase (n-C18:1) (AGPAT181), EC 2.3.1.51
   1-octadec-11-enoyl-sn-glycerol 3-phosphate + Cis-octadec-11-enoyl-[acyl-carrier protein] (n-C18:1) → Acyl carrier protein + 1,2-dioctadec-11-enoyl-sn-glycerol 3-phosphate  (cytosol)
   Genes: WP_020885761.1

56. CDP-diacylglycerol synthetase (n-C18:1) (DASYN181), EC 2.7.7.41
   CTP + H+ + 1,2-dioctadec-11-enoyl-sn-glycerol 3-phosphate → CDP-1,2-dioctadec-11-enoylglycerol + Diphosphate  (cytosol)
   Genes: WP_020886224.1 or WP_020886607.1

57. Phosphatidylglycerol synthase (n-C18:1) (PGSA181), EC 2.7.8.5
   CDP-1,2-dioctadec-11-enoylglycerol + Glycerol 3-phosphate → CMP + H+ + Phosphatidylglycerophosphate (dioctadec-11-enoyl, n-C18:1)  (cytosol)
   Genes: WP_020888138.1

58. Phosphatidylglycerol phosphate phosphatase (n-C18:1) (PGPP181), EC 3.1.3.27
   H2O + Phosphatidylglycerophosphate (dioctadec-11-enoyl, n-C18:1) → Phosphatidylglycerol (dioctadec-11-enoyl, n-C18:1) + Phosphate  (cytosol)
   Genes: WP_020885754.1

59. Phosphatidylserine syntase (n-C18:1) (PSSA181), EC 2.7.8.8
   CDP-1,2-dioctadec-11-enoylglycerol + L-Serine → CMP + H+ + Phosphatidylserine (dioctadec-11-enoyl, n-C18:1)  (cytosol)
   Genes: WP_020886614.1

60. Phosphatidylserine decarboxylase (n-C18:1) (PSD181), EC 4.1.1.65
   H+ + Phosphatidylserine (dioctadec-11-enoyl, n-C18:1) → CO2 + Phosphatidylethanolamine (dioctadec-11-enoyl, n-C18:1)  (cytosol)
   Genes: WP_020886613.1

61. Acylphosphatase (C18:1) (APH181)
   H2O + Octadecanoyl-phosphate (n-C18:1) → 2 H+ + Octadecenoate (n-C18:1) + Phosphate  (cytosol)
   Genes: WP_020887144.1

62. Diacylglycerol kinase (n-C14:0) (DAGK140)
   1,2-Diacyl-sn-glycerol (ditetradecanoyl, n-C14:0) + ATP → ADP + H+ + 1,2-ditetradecanoyl-sn-glycerol 3-phosphate  (cytosol)

63. Glycerol-3-phosphate dehydrogenase (NAD) (G3PD1), EC 1.1.1.94
   Glycerol 3-phosphate + NAD+ ⇌ Dihydroxyacetone phosphate + H+ + NADH  (cytosol)
   Genes: WP_020887395.1

64. Phosphatidate phosphatase (periplasmic, n-C14:0) (PAPA140pp)
   H2O + 1,2-ditetradecanoyl-sn-glycerol 3-phosphate → 1,2-Diacyl-sn-glycerol (ditetradecanoyl, n-C14:0) + Phosphate  (periplasm)

65. Phosphatidylglycerol phosphate phosphatase (periplasm, n-C14:0) (PGPP120pp), EC 3.1.3.27
   H2O + Phosphatidylglycerophosphate (didodecanoyl, n-C12:0) → Phosphatidylglycerol (didodecanoyl, n-C12:0) + Phosphate  (periplasm)
   Genes: WP_020885754.1

66. Phospholipase A2 (phosphatidylglycerol, n-C12:0) (periplasm) (PLIPA2G120pp)
   H2O + Phosphatidylglycerol (didodecanoyl, n-C12:0) → 1-Acyl-sn-glycero-3-phosphoglycerol (n-C12:0) + Dodecanoate (n-C12:0) + H+  (periplasm)

67. Lysophospholipase L1 (2-acylglycerophosphoglycerol, n-C12:0) (periplasm) (LPLIPAL1G120pp)
   1-Acyl-sn-glycero-3-phosphoglycerol (n-C12:0) + H2O → Dodecanoate (n-C12:0) + Glycerophosphoglycerol + H+  (periplasm)
   Genes: WP_020886326.1

68. Glycerophosphodiester phosphodiesterase (Glycerophosphoglycerol) (GPDDA4pp), EC 3.1.4.46
   Glycerophosphoglycerol + H2O → Glycerol + Glycerol 3-phosphate + H+  (periplasm)

69. Phosphatidylglycerol phosphate phosphatase (periplasm, n-C14:0) (PGPP140pp)
   H2O + Phosphatidylglycerophosphate (ditetradecanoyl, n-C14:0) → Phosphatidylglycerol (ditetradecanoyl, n-C14:0) + Phosphate  (periplasm)
   Genes: WP_020885754.1

70. Phospholipase A2 (phosphatidylglycerol, n-C14:0) (periplasm) (PLIPA2G140pp)
   H2O + Phosphatidylglycerol (ditetradecanoyl, n-C14:0) → 1-Acyl-sn-glycero-3-phosphoglycerol (n-C14:0) + H+ + Tetradecanoate (n-C14:0)  (periplasm)

71. Lysophospholipase L1 (2-acylglycerophosphoglycerol, n-C14:0) (periplasm) (LPLIPAL1G140pp)
   1-Acyl-sn-glycero-3-phosphoglycerol (n-C14:0) + H2O → Glycerophosphoglycerol + H+ + Tetradecanoate (n-C14:0)  (periplasm)
   Genes: WP_020886326.1

72. Phosphatidylglycerol phosphate phosphatase (periplasm, n-C14:1) (PGPP141pp)
   H2O + Phosphatidylglycerophosphate (ditetradec-7-enoyl, n-C14:1) → Phosphatidylglycerol (ditetradec-7-enoyl, n-C14:1) + Phosphate  (periplasm)
   Genes: WP_020885754.1

73. Phospholipase A2 (phosphatidylglycerol, n-C14:1) (periplasm) (PLIPA2G141pp)
   H2O + Phosphatidylglycerol (ditetradec-7-enoyl, n-C14:1) → 1-Acyl-sn-glycero-3-phosphoglycerol (n-C14:1) + H+ + Tetradecenoate (n-C14:1)  (periplasm)

74. Lysophospholipase L1 (2-acylglycerophosphoglycerol, n-C14:1) (periplasm) (LPLIPAL1G141pp)
   1-Acyl-sn-glycero-3-phosphoglycerol (n-C14:1) + H2O → Glycerophosphoglycerol + H+ + Tetradecenoate (n-C14:1)  (periplasm)
   Genes: WP_020886326.1

75. Phosphatidylglycerol phosphate phosphatase (periplasm, n-C16:0) (PGPP160pp), EC 3.1.3.27
   H2O + Phosphatidylglycerophosphate (dihexadecanoyl, n-C16:0) → Phosphatidylglycerol (dihexadecanoyl, n-C16:0) + Phosphate  (periplasm)
   Genes: WP_020885754.1

76. Phospholipase A2 (phosphatidylglycerol, n-C16:0) (periplasm) (PLIPA2G160pp)
   H2O + Phosphatidylglycerol (dihexadecanoyl, n-C16:0) → 1-Acyl-sn-glycero-3-phosphoglycerol (n-C16:0) + H+ + Hexadecanoate (n-C16:0)  (periplasm)

77. Lysophospholipase L1 (2-acylglycerophosphoglycerol, n-C16:0) (periplasm) (LPLIPAL1G160pp)
   1-Acyl-sn-glycero-3-phosphoglycerol (n-C16:0) + H2O → Glycerophosphoglycerol + H+ + Hexadecanoate (n-C16:0)  (periplasm)
   Genes: WP_020886326.1

78. Phosphatidylglycerol phosphate phosphatase (periplasm, n-C16:1) (PGPP161pp), EC 3.1.3.27
   H2O + Phosphatidylglycerophosphate (dihexadec-9-enoyl, n-C16:1) → Phosphatidylglycerol (dihexadec-9-enoyl, n-C16:1) + Phosphate  (periplasm)
   Genes: WP_020885754.1

79. Phospholipase A2 (phosphatidylglycerol, n-C16:1) (periplasm) (PLIPA2G161pp)
   H2O + Phosphatidylglycerol (dihexadec-9-enoyl, n-C16:1) → 1-Acyl-sn-glycero-3-phosphoglycerol (n-C16:1) + H+ + Hexadecenoate (n-C16:1)  (periplasm)

80. Lysophospholipase L1 (2-acylglycerophosphoglycerol, n-C16:1) (periplasm) (LPLIPAL1G161pp)
   1-Acyl-sn-glycero-3-phosphoglycerol (n-C16:1) + H2O → Glycerophosphoglycerol + H+ + Hexadecenoate (n-C16:1)  (periplasm)
   Genes: WP_020886326.1

81. Phosphatidylglycerol phosphate phosphatase (periplasm, n-C18:0) (PGPP180pp), EC 3.1.3.27
   H2O + Phosphatidylglycerophosphate (dioctadecanoyl, n-C18:0) → Phosphatidylglycerol (dioctadecanoyl, n-C18:0) + Phosphate  (periplasm)
   Genes: WP_020885754.1

82. Phospholipase A2 (phosphatidylglycerol, n-C18:0) (periplasm) (PLIPA2G180pp)
   H2O + Phosphatidylglycerol (dioctadecanoyl, n-C18:0) → 1-Acyl-sn-glycero-3-phosphoglycerol (n-C18:0) + H+ + Octadecanoate (n-C18:0)  (periplasm)

83. Lysophospholipase L1 (2-acylglycerophosphoglycerol, n-C18:0) (periplasm) (LPLIPAL1G180pp)
   1-Acyl-sn-glycero-3-phosphoglycerol (n-C18:0) + H2O → Glycerophosphoglycerol + H+ + Octadecanoate (n-C18:0)  (periplasm)
   Genes: WP_020886326.1

84. Phosphatidylglycerol phosphate phosphatase (periplasm, n-C18:1) (PGPP181pp), EC 3.1.3.27
   H2O + Phosphatidylglycerophosphate (dioctadec-11-enoyl, n-C18:1) → Phosphatidylglycerol (dioctadec-11-enoyl, n-C18:1) + Phosphate  (periplasm)
   Genes: WP_020885754.1

85. Phospholipase A2 (phosphatidylglycerol, n-C18:1) (periplasm) (PLIPA2G181pp)
   H2O + Phosphatidylglycerol (dioctadec-11-enoyl, n-C18:1) → 1-Acyl-sn-glycero-3-phosphoglycerol (n-C18:1) + H+ + Octadecenoate (n-C18:1)  (periplasm)

86. Lysophospholipase L1 (2-acylglycerophosphoglycerol, n-C18:1) (periplasm) (LPLIPAL1G181pp)
   1-Acyl-sn-glycero-3-phosphoglycerol (n-C18:1) + H2O → Glycerophosphoglycerol + H+ + Octadecenoate (n-C18:1)  (periplasm)
   Genes: WP_020886326.1

87. Phospholipase A2 (phosphatidate, n-C12:0) (periplasm) (PLIPA2A120pp), EC 3.1.1.4
   H2O + 1,2-didodecanoyl-sn-glycerol 3-phosphate → 1-dodecanoyl-sn-glycerol 3-phosphate + Dodecanoate (n-C12:0) + H+  (periplasm)

88. Lysophospholipase L1 (2-acylglycerophosphotidate, n-C12:0) (periplasm) (LPLIPAL1A120pp), EC 3.1.1.5
   1-dodecanoyl-sn-glycerol 3-phosphate + H2O → Dodecanoate (n-C12:0) + Glycerol 3-phosphate + H+  (periplasm)
   Genes: WP_020886326.1

89. Phospholipase A2 (phosphatidate, n-C14:1) (periplasm) (PLIPA2A141pp), EC 3.1.1.4
   H2O + 1,2-ditetradec-7-enoyl-sn-glycerol 3-phosphate → 1-tetradec-7-enoyl-sn-glycerol 3-phosphate + H+ + Tetradecenoate (n-C14:1)  (periplasm)

90. Lysophospholipase L1 (2-acylglycerophosphotidate, n-C14:1) (periplasm) (LPLIPAL1A141pp), EC 3.1.1.5
   1-tetradec-7-enoyl-sn-glycerol 3-phosphate + H2O → Glycerol 3-phosphate + H+ + Tetradecenoate (n-C14:1)  (periplasm)
   Genes: WP_020886326.1

91. Phospholipase A2 (phosphatidate, n-C16:0) (periplasm) (PLIPA2A160pp), EC 3.1.1.4
   H2O + 1,2-dihexadecanoyl-sn-glycerol 3-phosphate → 1-hexadecanoyl-sn-glycerol 3-phosphate + H+ + Hexadecanoate (n-C16:0)  (periplasm)

92. Lysophospholipase L1 (2-acylglycerophosphotidate, n-C16:0) (periplasm) (LPLIPAL1A160pp), EC 3.1.1.5
   1-hexadecanoyl-sn-glycerol 3-phosphate + H2O → Glycerol 3-phosphate + H+ + Hexadecanoate (n-C16:0)  (periplasm)
   Genes: WP_020886326.1

93. Phospholipase A2 (phosphatidate, n-C16:1) (periplasm) (PLIPA2A161pp)
   H2O + 1,2-dihexadec-9-enoyl-sn-glycerol 3-phosphate → 1-hexadec-9-enoyl-sn-glycerol 3-phosphate + H+ + Hexadecenoate (n-C16:1)  (periplasm)

94. Lysophospholipase L1 (2-acylglycerophosphotidate, n-C16:1) (periplasm) (LPLIPAL1A161pp)
   1-hexadec-9-enoyl-sn-glycerol 3-phosphate + H2O → Glycerol 3-phosphate + H+ + Hexadecenoate (n-C16:1)  (periplasm)
   Genes: WP_020886326.1

95. Phospholipase A2 (phosphatidate, n-C18:0) (periplasm) (PLIPA2A180pp), EC 3.1.1.4
   H2O + 1,2-dioctadecanoyl-sn-glycerol 3-phosphate → 1-octadecanoyl-sn-glycerol 3-phosphate + H+ + Octadecanoate (n-C18:0)  (periplasm)

96. Lysophospholipase L1 (2-acylglycerophosphotidate, n-C18:0) (periplasm) (LPLIPAL1A180pp), EC 3.1.1.5
   1-octadecanoyl-sn-glycerol 3-phosphate + H2O → Glycerol 3-phosphate + H+ + Octadecanoate (n-C18:0)  (periplasm)
   Genes: WP_020886326.1

97. Phospholipase A2 (phosphatidate, n-C18:1) (periplasm) (PLIPA2A181pp)
   H2O + 1,2-dioctadec-11-enoyl-sn-glycerol 3-phosphate → 1-octadec-11-enoyl-sn-glycerol 3-phosphate + H+ + Octadecenoate (n-C18:1)  (periplasm)

98. Lysophospholipase L1 (2-acylglycerophosphotidate, n-C18:1) (periplasm) (LPLIPAL1A181pp)
   1-octadec-11-enoyl-sn-glycerol 3-phosphate + H2O → Glycerol 3-phosphate + H+ + Octadecenoate (n-C18:1)  (periplasm)
   Genes: WP_020886326.1

99. Phospholipase A2 (phosphatidylethanolamine, n-C12:0) (periplasm) (PLIPA2E120pp)
   H2O + Phosphatidylethanolamine (didodecanoyl, n-C12:0) → 1-Acyl-sn-glycero-3-phosphoethanolamine (n-C12:0) + Dodecanoate (n-C12:0) + H+  (periplasm)

100. Lysophospholipase L1 (2-acylglycerophosphoethanolamine, n-C12:0) (periplasm) (LPLIPAL1E120pp)
   1-Acyl-sn-glycero-3-phosphoethanolamine (n-C12:0) + H2O → Dodecanoate (n-C12:0) + Sn-Glycero-3-phosphoethanolamine + H+  (periplasm)
   Genes: WP_020886326.1

101. Phospholipase A2 (phosphatidylethanolamine, n-C14:0) (periplasm) (PLIPA2E140pp)
   H2O + Phosphatidylethanolamine (ditetradecanoyl, n-C14:0) → 1-Acyl-sn-glycero-3-phosphoethanolamine (n-C14:0) + H+ + Tetradecanoate (n-C14:0)  (periplasm)

102. Lysophospholipase L1 (2-acylglycerophosphoethanolamine, n-C14:0) (periplasm) (LPLIPAL1E140pp)
   1-Acyl-sn-glycero-3-phosphoethanolamine (n-C14:0) + H2O → Sn-Glycero-3-phosphoethanolamine + H+ + Tetradecanoate (n-C14:0)  (periplasm)
   Genes: WP_020886326.1

103. Phospholipase A2 (phosphatidylethanolamine, n-C14:1) (periplasm) (PLIPA2E141pp)
   H2O + Phosphatidylethanolamine (ditetradec-7-enoyl, n-C14:1) → 1-Acyl-sn-glycero-3-phosphoethanolamine (n-C14:1) + H+ + Tetradecenoate (n-C14:1)  (periplasm)

104. Lysophospholipase L1 (2-acylglycerophosphoethanolamine, n-C14:1) (periplasm) (LPLIPAL1E141pp)
   1-Acyl-sn-glycero-3-phosphoethanolamine (n-C14:1) + H2O → Sn-Glycero-3-phosphoethanolamine + H+ + Tetradecenoate (n-C14:1)  (periplasm)
   Genes: WP_020886326.1

105. Phospholipase A2 (phosphatidylethanolamine, n-C16:0) (periplasm) (PLIPA2E160pp)
   H2O + Phosphatidylethanolamine (dihexadecanoyl, n-C16:0) → 1-Acyl-sn-glycero-3-phosphoethanolamine (n-C16:0) + H+ + Hexadecanoate (n-C16:0)  (periplasm)

106. Lysophospholipase L1 (2-acylglycerophosphoethanolamine, n-C16:0) (periplasm) (LPLIPAL1E160pp)
   1-Acyl-sn-glycero-3-phosphoethanolamine (n-C16:0) + H2O → Sn-Glycero-3-phosphoethanolamine + H+ + Hexadecanoate (n-C16:0)  (periplasm)
   Genes: WP_020886326.1

107. Phospholipase A2 (phosphatidylethanolamine, n-C16:1) (periplasm) (PLIPA2E161pp)
   H2O + Phosphatidylethanolamine (dihexadec-9enoyl, n-C16:1) → 1-Acyl-sn-glycero-3-phosphoethanolamine (n-C16:1) + H+ + Hexadecenoate (n-C16:1)  (periplasm)

108. Lysophospholipase L1 (2-acylglycerophosphoethanolamine, n-C16:1) (periplasm) (LPLIPAL1E161pp)
   1-Acyl-sn-glycero-3-phosphoethanolamine (n-C16:1) + H2O → Sn-Glycero-3-phosphoethanolamine + H+ + Hexadecenoate (n-C16:1)  (periplasm)
   Genes: WP_020886326.1

109. Phospholipase A2 (phosphatidylethanolamine, n-C18:0) (periplasm) (PLIPA2E180pp)
   H2O + Phosphatidylethanolamine (dioctadecanoyl, n-C18:0) → 1-Acyl-sn-glycero-3-phosphoethanolamine (n-C18:0) + H+ + Octadecanoate (n-C18:0)  (periplasm)

110. Lysophospholipase L1 (2-acylglycerophosphoethanolamine, n-C18:0) (periplasm) (LPLIPAL1E180pp)
   1-Acyl-sn-glycero-3-phosphoethanolamine (n-C18:0) + H2O → Sn-Glycero-3-phosphoethanolamine + H+ + Octadecanoate (n-C18:0)  (periplasm)
   Genes: WP_020886326.1

111. Phospholipase A2 (phosphatidylethanolamine, n-C18:1) (periplasm) (PLIPA2E181pp)
   H2O + Phosphatidylethanolamine (dioctadec-11-enoyl, n-C18:1) → 1-Acyl-sn-glycero-3-phosphoethanolamine (n-C18:1) + H+ + Octadecenoate (n-C18:1)  (periplasm)

112. Lysophospholipase L1 (2-acylglycerophosphoethanolamine, n-C18:1) (periplasm) (LPLIPAL1E181pp)
   1-Acyl-sn-glycero-3-phosphoethanolamine (n-C18:1) + H2O → Sn-Glycero-3-phosphoethanolamine + H+ + Octadecenoate (n-C18:1)  (periplasm)
   Genes: WP_020886326.1

Genes: WP_052167359.1, WP_020885761.1, WP_020887817.1, WP_020887144.1, WP_020886224.1, WP_020886607.1, WP_020887395.1, WP_020886326.1, WP_020885754.1, WP_020888138.1, WP_020886613.1, WP_020886614.1